Taurine and hypotaurine metabolism - Amaranthus tricolor (tampala)
KEGG pathway atri00430
Organism: Amaranthus tricolor (tampala) (Eukaryotes > Plants > Eudicots > Amaranth family)
Projected from a reference pathway through KEGG orthologs, so not all of it need apply to this organism.
Class: Metabolism > Metabolism of other amino acids

## Reactions
  L-Cysteate => Taurine. L-Cysteate <=> Taurine + CO2 (R01682, EC 4.1.1.15). Catalysed by glutamate decarboxylase: 130805050, 130820555, 130823126, 130823128, 130824387, 130799269, 130801267.
  Taurine => 5-L-Glutamyl-taurine. (5-L-Glutamyl)-peptide + Taurine <=> Peptide + 5-L-Glutamyl-taurine (R01687, EC 2.3.2.2). Catalysed by gamma-glutamyltranspeptidase / glutathione hydrolase / leukotriene-C4 hydrolase: 130823794.
  3-Sulfino-L-alanine => Hypotaurine. 3-Sulfino-L-alanine <=> Hypotaurine + CO2 (R02466, EC 4.1.1.15). Catalysed by glutamate decarboxylase: 130805050, 130820555, 130823126, 130823128, 130824387, 130799269, 130801267.
  Hypotaurine => Taurine. Hypotaurine + NADPH + H+ + Oxygen <=> Taurine + NADP+ + H2O (R12959, EC 1.8.1.-). Catalysed by dimethylaniline monooxygenase (N-oxide forming) / hypotaurine monooxygenase: 130805371, 130823705, 130797413, 130797701, 130797725, 130800060.

## Compounds on the reference map, across all species
Pyruvate; Acetyl-CoA; L-Glutamate; 2-Oxoglutarate; Acetate; L-Alanine; Acetaldehyde; Sulfite; L-Cysteine; Acetyl phosphate; Taurine; L-Cysteate; Hypotaurine; Sulfoacetaldehyde; 3-Sulfino-L-alanine; Cysteamine; Taurocyamine; N-Phosphotaurocyamine; Taurocholate; 2-Hydroxyethanesulfonate; 5-L-Glutamyl-taurine; Aminoacetaldehyde; Sulfoacetate; Sulfoacetyl-CoA

## Related pathways
  Cysteine and methionine metabolism; Cyanoamino acid metabolism; Glutathione metabolism; Pyruvate metabolism; Sulfur metabolism
